A KEGG organism pathway
Organism: Marixanthomonas sp. SCSIO 43207 (Prokaryotes > Bacteria > Bacteroidota > Marixanthomonas)
Genes are placed on KEGG's reference pathway by orthology. The organism may not use every step.

Genes
INR76_08770: 16S ribosomal RNA [K01977]
INR76_12300: 16S ribosomal RNA [K01977]
INR76_08785: 23S ribosomal RNA [K01980]
INR76_12285: 23S ribosomal RNA [K01980]
rrf (INR76_08790): 5S ribosomal RNA [K01985]
rrf (INR76_12280): 5S ribosomal RNA [K01985]
rpsA (INR76_10415): 30S ribosomal protein S1 [K02945]
rpsB (INR76_02835): 30S ribosomal protein S2 [K02967]
rpsC (INR76_07215): 30S ribosomal protein S3 [K02982]
rpsD (INR76_07310): 30S ribosomal protein S4 [K02986]
rpsE (INR76_07270): 30S ribosomal protein S5 [K02988]
INR76_12210: 30S ribosomal protein S6 [K02990]
rpsG (INR76_07170): 30S ribosomal protein S7 [K02992]
rpsH (INR76_07255): 30S ribosomal protein S8 [K02994]
rpsI (INR76_02830): 30S ribosomal protein S9 [K02996]
rpsJ (INR76_07180): 30S ribosomal protein S10 [K02946]
rpsK (INR76_07305): 30S ribosomal protein S11 [K02948]
INR76_07165: 30S ribosomal protein S12 [K02950]
rpsM (INR76_07300): 30S ribosomal protein S13 [K02952]
rpsN (INR76_07250): 30S ribosomal protein S14 [K02954]
rpsO (INR76_01485): 30S ribosomal protein S15 [K02956]
INR76_05300: 30S ribosomal protein S16 [K02959]
rpsQ (INR76_07230): 30S ribosomal protein S17 [K02961]
INR76_12205: 30S ribosomal protein S18 [K02963]
rpsS (INR76_07205): 30S ribosomal protein S19 [K02965]
INR76_01055: 30S ribosomal protein S20 [K02968]
INR76_08355: 30S ribosomal protein S21 [K02970]
INR76_01010: 30S ribosomal protein THX [K19033]
INR76_08415: 50S ribosomal protein L1 [K02863]
rplB (INR76_07200): 50S ribosomal protein L2 [K02886]
rplC (INR76_07185): 50S ribosomal protein L3 [K02906]
rplD (INR76_07190): 50S ribosomal protein L4 [K02926]
rplE (INR76_07245): 50S ribosomal protein L5 [K02931]
rplF (INR76_07260): 50S ribosomal protein L6 [K02933]
INR76_12200: 50S ribosomal protein L9 [K02939]
INR76_08420: 50S ribosomal protein L10 [K02864]
rplK (INR76_08410): 50S ribosomal protein L11 [K02867]
rplL (INR76_08425): 50S ribosomal protein L7/L12 [K02935]
rplM (INR76_02825): 50S ribosomal protein L13 [K02871]
rplN (INR76_07235): 50S ribosomal protein L14 [K02874]
rplO (INR76_07280): 50S ribosomal protein L15 [K02876]
rplP (INR76_07220): 50S ribosomal protein L16 [K02878]
rplQ (INR76_07320): 50S ribosomal protein L17 [K02879]
rplR (INR76_07265): 50S ribosomal protein L18 [K02881]
rplS (INR76_00140): 50S ribosomal protein L19 [K02884]
rplT (INR76_08750): 50S ribosomal protein L20 [K02887]
rplU (INR76_05560): 50S ribosomal protein L21 [K02888]
rplV (INR76_07210): 50S ribosomal protein L22 [K02890]
rplW (INR76_07195): 50S ribosomal protein L23 [K02892]
rplX (INR76_07240): 50S ribosomal protein L24 [K02895]
INR76_05450: 50S ribosomal protein L25/general stress protein Ctc [K02897]
rpmA (INR76_05565): 50S ribosomal protein L27 [K02899]
INR76_08625: 50S ribosomal protein L28 [K02902]
rpmC (INR76_07225): 50S ribosomal protein L29 [K02904]
rpmD (INR76_07275): 50S ribosomal protein L30 [K02907]
INR76_09345: type B 50S ribosomal protein L31 [K02909]
rpmF (INR76_04245): 50S ribosomal protein L32 [K02911]
rpmG (INR76_08630): 50S ribosomal protein L33 [K02913]
rpmH (INR76_09400): 50S ribosomal protein L34 [K02914]
rpmI (INR76_08755): 50S ribosomal protein L35 [K02916]
rpmJ (INR76_07295): 50S ribosomal protein L36 [K02919]

Name of this pathway: Ribosome - Marixanthomonas sp. SCSIO 43207
KEGG pathway marx03010
Class: Genetic Information Processing > Translation
